CTP biosynthesis via de novo pathway in Vespula germanica

Class: Pyrimidine metabolism. Proteins placed by automatic annotation (unreviewed entries).

Sub-pathway: CTP from UDP
Step 2 of 2: CTP synthase (glutamine hydrolyzing) (EC 6.3.4.2). Genes: HZH68_002811 (A0A834NN28)
  UTP + L-glutamine + ATP + H2O = CTP + L-glutamate + ADP + phosphate + 2 H(+) [RHEA:26426]
